L-histidine biosynthesis in Kandleria vitulina DSM 20405

Class: Amino-acid biosynthesis. Proteins placed by automatic annotation (unreviewed entries).

Sub-pathway: L-histidine from 5-phospho-alpha-D-ribose 1-diphosphate
Step 1 of 9: ATP phosphoribosyltransferase (EC 2.4.2.17). Genes: hisG (IV49_GL000640, A0A0R2H9Z4)
  1-(5-phospho-beta-D-ribosyl)-ATP + diphosphate = 5-phospho-alpha-D-ribose 1-diphosphate + ATP [RHEA:18473]
Step 3 of 9: phosphoribosyl-AMP cyclohydrolase (EC 3.5.4.19); phosphoribosyl-ATP diphosphatase (EC 3.6.1.31). Genes: hisI (IV49_GL000634, A0A0R2HA16)
  1-(5-phospho-beta-D-ribosyl)-5'-AMP + H2O = 1-(5-phospho-beta-D-ribosyl)-5-[(5-phospho-beta-D-ribosylamino)methylideneamino]imidazole-4-carboxamide [RHEA:20049]
  1-(5-phospho-beta-D-ribosyl)-ATP + H2O = 1-(5-phospho-beta-D-ribosyl)-5'-AMP + diphosphate + H(+) [RHEA:22828]
Step 4 of 9: 1-(5-phosphoribosyl)-5-[(5-phosphoribosylamino)methylideneamino]imidazole-4-carboxamide isomerase (EC 5.3.1.16). Genes: hisA (IV49_GL000636, A0A0R2HHR6)
  1-(5-phospho-beta-D-ribosyl)-5-[(5-phospho-beta-D-ribosylamino)methylideneamino]imidazole-4-carboxamide = 5-[(5-phospho-1-deoxy-D-ribulos-1-ylimino)methylamino]-1-(5-phospho-beta-D-ribosyl)imidazole-4-carboxamide [RHEA:15469]
Step 5 of 9: imidazole glycerol-phosphate synthase (EC 4.3.2.10). Genes: hisF (IV49_GL000635, A0A0R2HKH9)
  5-[(5-phospho-1-deoxy-D-ribulos-1-ylimino)methylamino]-1-(5-phospho-beta-D-ribosyl)imidazole-4-carboxamide + L-glutamine = D-erythro-1-(imidazol-4-yl)glycerol 3-phosphate + 5-amino-1-(5-phospho-beta-D-ribosyl)imidazole-4-carboxamide + L-glutamate + H(+) [RHEA:24793]
Step 5 of 9: imidazole glycerol-phosphate synthase (EC 4.3.2.10); glutaminase (EC 3.5.1.2). Genes: hisH (IV49_GL000637, A0A0R2HE84)
  5-[(5-phospho-1-deoxy-D-ribulos-1-ylimino)methylamino]-1-(5-phospho-beta-D-ribosyl)imidazole-4-carboxamide + L-glutamine = D-erythro-1-(imidazol-4-yl)glycerol 3-phosphate + 5-amino-1-(5-phospho-beta-D-ribosyl)imidazole-4-carboxamide + L-glutamate + H(+) [RHEA:24793]
  L-glutamine + H2O = L-glutamate + NH4(+) [RHEA:15889]
Step 6 of 9: imidazoleglycerol-phosphate dehydratase (EC 4.2.1.19). Genes: hisB (IV49_GL000638, A0A0R2HJB3)
  D-erythro-1-(imidazol-4-yl)glycerol 3-phosphate = 3-(imidazol-4-yl)-2-oxopropyl phosphate + H2O [RHEA:11040]
Step 7 of 9: histidinol-phosphate transaminase (EC 2.6.1.9). Genes: hisC (IV49_GL000524, A0A0R2HCJ4)
  L-histidinol phosphate + 2-oxoglutarate = 3-(imidazol-4-yl)-2-oxopropyl phosphate + L-glutamate [RHEA:23744]
Step 8 of 9: histidinol-phosphatase (EC 3.1.3.15). Genes: IV49_GL000629 (A0A0R2HC28), IV49_GL000261 (A0A0R2HCU2), IV49_GL000999 (A0A0R2HIH9)
  L-histidinol phosphate + H2O = L-histidinol + phosphate [RHEA:14465]
Step 9 of 9: histidinol dehydrogenase (EC 1.1.1.23). Genes: hisD (IV49_GL000639, A0A0R2HBF1)
  L-histidinol + 2 NAD(+) + H2O = L-histidine + 2 NADH + 3 H(+) [RHEA:20641]

Not placed at a step:
Other members. Genes: hisZ (IV49_GL000641, A0A0R2HK73)
